A KEGG organism pathway
Organism: Brassica oleracea (wild cabbage) (Eukaryotes > Plants > Eudicots > Mustard family)
Projected from a reference pathway through KEGG orthologs, so not all of it need apply to this organism.

Reaction sequence 1 (genes listed for only part of it)
1) (6Z,9Z,12Z,15Z,18Z,21Z)-Tetracosahexaenoyl-CoA => (2E,6Z,9Z,12Z,15Z,18Z,21Z)-Tetracosaheptaenoyl-CoA. (6Z,9Z,12Z,15Z,18Z,21Z)-Tetracosahexaenoyl-CoA + Oxygen <=> (2E,6Z,9Z,12Z,15Z,18Z,21Z)-Tetracosaheptaenoyl-CoA + Hydrogen peroxide (R07934, EC 1.3.3.6). Catalysed by acyl-CoA oxidase: 106295278, 106295279, 106308743, 106309090, 106311689, 106318636, 106328342, 106336151, 106342878.
2) (2E,6Z,9Z,12Z,15Z,18Z,21Z)-Tetracosaheptaenoyl-CoA => (3R,6Z,9Z,12Z,15Z,18Z,21Z)-3-Hydroxytetracosahexaenoyl-CoA. Reaction R07935. No gene is listed for this step.
3) (3R,6Z,9Z,12Z,15Z,18Z,21Z)-3-Hydroxytetracosahexaenoyl-CoA => (6Z,9Z,12Z,15Z,18Z,21Z)-3-Oxotetracosahexaenoyl-CoA. Reaction R07936. No gene is listed for this step.
4) (6Z,9Z,12Z,15Z,18Z,21Z)-3-Oxotetracosahexaenoyl-CoA => (4Z,7Z,10Z,13Z,16Z,19Z)-Docosahexaenoyl-CoA. (4Z,7Z,10Z,13Z,16Z,19Z)-Docosahexaenoyl-CoA + Acetyl-CoA <=> CoA + (6Z,9Z,12Z,15Z,18Z,21Z)-3-Oxotetracosahexaenoyl-CoA (R07937, EC 2.3.1.16). Catalysed by acetyl-CoA acyltransferase 1: 106307509, 106327682, 106336485, 106337164, 106342622.
5) New starting compound: (6Z,9Z,12Z,15Z,18Z)-Tetracosapentaenoyl-CoA => (2E,6Z,9Z,12Z,15Z,18Z)-Tetracosahexaenoyl-CoA. (6Z,9Z,12Z,15Z,18Z)-Tetracosapentaenoyl-CoA + Oxygen <=> (2E,6Z,9Z,12Z,15Z,18Z)-Tetracosahexaenoyl-CoA + Hydrogen peroxide (R07950, EC 1.3.3.6). Catalysed by acyl-CoA oxidase: 106295278, 106295279, 106308743, 106309090, 106311689, 106318636, 106328342, 106336151, 106342878.
6) (2E,6Z,9Z,12Z,15Z,18Z)-Tetracosahexaenoyl-CoA => (3R,6Z,9Z,12Z,15Z,18Z)-3-Hydroxytetracosapentaenoyl-CoA. Reaction R07951. No gene is listed for this step.
7) (3R,6Z,9Z,12Z,15Z,18Z)-3-Hydroxytetracosapentaenoyl-CoA => (6Z,9Z,12Z,15Z,18Z)-3-Oxotetracosapentaenoyl-CoA. Reaction R07952. No gene is listed for this step.
8) (6Z,9Z,12Z,15Z,18Z)-3-Oxotetracosapentaenoyl-CoA => (4Z,7Z,10Z,13Z,16Z)-Docosapentaenoyl-CoA. (4Z,7Z,10Z,13Z,16Z)-Docosapentaenoyl-CoA + Acetyl-CoA <=> CoA + (6Z,9Z,12Z,15Z,18Z)-3-Oxotetracosapentaenoyl-CoA (R07953, EC 2.3.1.16). Catalysed by acetyl-CoA acyltransferase 1: 106307509, 106327682, 106336485, 106337164, 106342622.

Further reactions
(4Z,7Z,10Z,13Z,16Z,19Z)-Docosahexaenoyl-CoA => (4Z,7Z,10Z,13Z,16Z,19Z)-Docosahexaenoic acid. (4Z,7Z,10Z,13Z,16Z,19Z)-Docosahexaenoyl-CoA + H2O <=> CoA + (4Z,7Z,10Z,13Z,16Z,19Z)-Docosahexaenoic acid (R08180, EC 3.1.2.2). Catalysed by acyl-coenzyme A thioesterase 1/2/4: 106327265, 106328375, 106343572.
Palmitoyl-CoA => Hexadecanoic acid. Palmitoyl-CoA + H2O <=> CoA + Hexadecanoic acid (R01274, EC 3.1.2.2). Catalysed by acyl-coenzyme A thioesterase 1/2/4: 106327265, 106328375, 106343572.
Octadecanoyl-[acyl-carrier protein] => Oleoyl-[acyl-carrier protein]. Octadecanoyl-[acyl-carrier protein] + 2 Reduced ferredoxin + Oxygen + 2 H+ <=> Oleoyl-[acyl-carrier protein] + 2 Oxidized ferredoxin + 2 H2O (R03370, EC 1.14.19.2). Catalysed by acyl-[acyl-carrier protein] desaturase: 106294068, 106313000, 106319191, 106335862, 106336467, 106342438.
3-Oxostearoyl-CoA + NADPH + H+ => NADP+ + 3-Hydroxyoctadecanoyl-CoA. 3-Oxostearoyl-CoA + NADPH + H+ <=> 3-Hydroxyoctadecanoyl-CoA + NADP+ (R07759, EC 1.1.1.330). Catalysed by 17beta-estradiol 17-dehydrogenase / very-long-chain 3-oxoacyl-CoA reductase: 106292524, 106300225, 106301906, 106327812.
NADPH + H+ + (2E)-Octadecenoyl-CoA => Stearoyl-CoA. (2E)-Octadecenoyl-CoA + NADPH + H+ <=> Stearoyl-CoA + NADP+ (R07761, EC 1.3.1.93). Catalysed by very-long-chain enoyl-CoA reductase: 106312603.
Oleoyl-CoA => (9Z)-Octadecenoic acid. Oleoyl-CoA + H2O <=> CoA + (9Z)-Octadecenoic acid (R08176, EC 3.1.2.2). Catalysed by acyl-coenzyme A thioesterase 1/2/4: 106327265, 106328375, 106343572.
Links Oleoyl-CoA and Linoleoyl-CoA. Oleoyl-CoA + 2 Ferrocytochrome b5 + Oxygen + 2 H+ <=> Linoleoyl-CoA + 2 Ferricytochrome b5 + 2 H2O (R11043, EC 1.14.19.6). Catalysed by omega-6 fatty acid desaturase / acyl-lipid omega-6 desaturase (Delta-12 desaturase): 106295108.
gamma-Linolenoyl-CoA => (6Z,9Z,12Z)-Octadecatrienoic acid. gamma-Linolenoyl-CoA + H2O <=> CoA + (6Z,9Z,12Z)-Octadecatrienoic acid (R08181, EC 3.1.2.2). Catalysed by acyl-coenzyme A thioesterase 1/2/4: 106327265, 106328375, 106343572.
Linoleoyl-CoA => Linoleate. Linoleoyl-CoA + H2O <=> CoA + Linoleate (R08177, EC 3.1.2.2). Catalysed by acyl-coenzyme A thioesterase 1/2/4: 106327265, 106328375, 106343572.
(9Z,12Z,15Z)-Octadecatrienoyl-CoA => (9Z,12Z,15Z)-Octadecatrienoic acid. (9Z,12Z,15Z)-Octadecatrienoyl-CoA + H2O <=> CoA + (9Z,12Z,15Z)-Octadecatrienoic acid (R08178, EC 3.1.2.2). Catalysed by acyl-coenzyme A thioesterase 1/2/4: 106327265, 106328375, 106343572.
Stearoyl-CoA => Octadecanoic acid. Stearoyl-CoA + H2O <=> CoA + Octadecanoic acid (R08174, EC 3.1.2.2). Catalysed by acyl-coenzyme A thioesterase 1/2/4: 106327265, 106328375, 106343572.
Eicosanoyl-CoA => Icosanoic acid. Eicosanoyl-CoA + H2O <=> CoA + Icosanoic acid (R08175, EC 3.1.2.2). Catalysed by acyl-coenzyme A thioesterase 1/2/4: 106327265, 106328375, 106343572.
(5Z,8Z,11Z,14Z,17Z)-Icosapentaenoyl-CoA => (5Z,8Z,11Z,14Z,17Z)-Icosapentaenoic acid. (5Z,8Z,11Z,14Z,17Z)-Icosapentaenoyl-CoA + H2O <=> CoA + (5Z,8Z,11Z,14Z,17Z)-Icosapentaenoic acid (R08179, EC 3.1.2.2). Catalysed by acyl-coenzyme A thioesterase 1/2/4: 106327265, 106328375, 106343572.
8,11,14-Eicosatrienoyl-CoA => Dihomo-gamma-linolenate. 8,11,14-Eicosatrienoyl-CoA + H2O <=> CoA + Dihomo-gamma-linolenate (R08182, EC 3.1.2.2). Catalysed by acyl-coenzyme A thioesterase 1/2/4: 106327265, 106328375, 106343572.
Arachidonyl-CoA => Arachidonate. Arachidonyl-CoA + H2O <=> CoA + Arachidonate (R08183, EC 3.1.2.2). Catalysed by acyl-coenzyme A thioesterase 1/2/4: 106327265, 106328375, 106343572.

Name of this pathway: Biosynthesis of unsaturated fatty acids - Brassica oleracea (wild cabbage)
KEGG pathway boe01040
Class: Metabolism > Lipid metabolism
